Protein glycosylation in Croceicoccus naphthovorans

Class: Protein modification. Proteins placed by automatic annotation (unreviewed entries).

Other members. Genes: AB433_05615 (A0A0G3XG27)
